Wybutosine-tRNA(Phe) biosynthesis in Massarina eburnea CBS 473.64

Class: tRNA modification. Proteins placed by automatic annotation (unreviewed entries).

Member: tRNA 4-demethylwyosine synthase (AdoMet-dependent) (EC 4.1.3.44). Genes: P280DRAFT_442177 (A0A6A6SF98)
  N(1)-methylguanosine(37) in tRNA(Phe) + pyruvate + S-adenosyl-L-methionine = 4-demethylwyosine(37) in tRNA(Phe) + 5'-deoxyadenosine + L-methionine + CO2 + H2O [RHEA:36347]
Member: tRNA(Phe) {7-[3-amino-3-(methoxycarbonyl)propyl]wyosine(37)-N}-methoxycarbonyltransferase (EC 2.3.1.231); tRNA(Phe) [7-(3-amino-3-carboxypropyl)wyosine(37)-O]-methyltransferase (EC 2.1.1.290). Genes: P280DRAFT_118766 (A0A6A6SDN3)
  7-[(3S)-(3-amino-3-methoxycarbonyl)propyl]wyosine(37) in tRNA(Phe) + S-adenosyl-L-methionine + CO2 = wybutosine(37) in tRNA(Phe) + S-adenosyl-L-homocysteine + 2 H(+) [RHEA:37119]
  7-[(3S)-3-amino-3-carboxypropyl]wyosine(37) in tRNA(Phe) + S-adenosyl-L-methionine = 7-[(3S)-(3-amino-3-methoxycarbonyl)propyl]wyosine(37) in tRNA(Phe) + S-adenosyl-L-homocysteine [RHEA:36903]
